One subsystem of Gut microbiome atlas model msp_0508, a genome-scale metabolic model of unclassified Bacteroidales (metagenomic species pangenome msp_0508): 10 reactions.
The model file names no subsystems; reactions are grouped by the subsystem or pathway that their identifiers have in BiGG, VMH, KEGG or MetaCyc, so a group may be only a fragment of its pathway.

1. Glycerol-ester acylhydrolase, EC 3.1.1.23, 3.1.1.79
   H2O + Glyceride => Carboxylic acid + H+ + Glycerol  (cytosol)

2. ATP:glycerol 3-phosphotransferase, EC 2.7.1.30
   ATP + Glycerol => ADP + Glycerol-3-phosphate  (cytosol)

3. acyl-CoA:sn-glycerol-3-phosphate 1-O-acyltransferase, EC 2.3.1.15
   Glycerol-3-phosphate + Acyl-CoA => CoA + 1-Acyl-sn-glycerol 3-phosphate  (cytosol)

4. 1-acylglycerol-3-phosphate O-acyltransferase, EC 2.3.1.51
   1-Acyl-sn-glycerol 3-phosphate + Acyl-CoA => CoA + 1,2-diacyl-sn-glycerol 3-phosphate  (cytosol)

5. D-Glyceraldehyde:NAD+ oxidoreductase, EC 1.2.1.3
   H2O + NAD + D-Glyceraldehyde => NADH + 2 H+ + Glycerate  (cytosol)

6. Digalactosyl-diacylglycerol galactohydrolase, EC 3.2.1.22
   H2O + DGDG => Galactose + MGDG  (cytosol)

7. ATP:1,2-diacylglycerol 3-phosphotransferase, EC 2.7.1.107
   ATP + 1,2-Diacyl-sn-glycerol => ADP + 1,2-diacyl-sn-glycerol 3-phosphate  (cytosol)

8. UDPglucose:1,2-diacylglycerol 3-D-glucosyltransferase, EC 2.4.1.157
   UDP-glucose + 1,2-Diacyl-sn-glycerol <=> UDP + Glcbeta1->3acyl2Gro  (cytosol)

9. Diglucosyl diacylglycerol synthase, EC 2.4.1.-
   UDP-glucose + Glcbeta1->3acyl2Gro <=> UDP + Diglucosyl-diacylglycerol  (cytosol)

10. Phosphatidylglycerol:membrane-derived-oligosaccharide-D-glucose, EC 2.7.8.20
   Phosphatidylglycerol + Diglucosyl-diacylglycerol <=> 1,2-Diacyl-sn-glycerol + Glycerophosphoglycoglycerolipid  (cytosol)

Subsystem: Glycerolipid metabolism